Regulon: Thecc1EG033728 targets
Species: Theobroma cacao
Database: PlantRegMap
Method: promoter scan with the factor's binding motif, no further support

Genes with the motif in their promoter (454):
Thecc1EG019997, Thecc1EG016195, Thecc1EG011068, Thecc1EG011440, Thecc1EG028138, Thecc1EG034799, Thecc1EG022097, Thecc1EG006499, Thecc1EG029246, Thecc1EG018258, Thecc1EG034837, Thecc1EG005102, Thecc1EG021638, Thecc1EG020287, Thecc1EG045131, Thecc1EG035241, Thecc1EG021681, Thecc1EG021876, Thecc1EG029234, Thecc1EG041649, Thecc1EG032105, Thecc1EG038405, Thecc1EG005697, Thecc1EG001606, Thecc1EG004444,
Thecc1EG040462, Thecc1EG021069, Thecc1EG004321, Thecc1EG001255, Thecc1EG027952, Thecc1EG015196, Thecc1EG005925, Thecc1EG014735, Thecc1EG037192, Thecc1EG029589, Thecc1EG037014, Thecc1EG004857, Thecc1EG042166, Thecc1EG003085, Thecc1EG019615, Thecc1EG010123, Thecc1EG013623, Thecc1EG022847, Thecc1EG033793, Thecc1EG024059, Thecc1EG020349, Thecc1EG005404, Thecc1EG029241, Thecc1EG028508, Thecc1EG037908,
Thecc1EG041820, Thecc1EG023614, Thecc1EG000168, Thecc1EG025013, Thecc1EG007594, Thecc1EG034191, Thecc1EG004037, Thecc1EG034532, Thecc1EG043331, Thecc1EG029916, Thecc1EG007313, Thecc1EG015599, Thecc1EG000997, Thecc1EG041138, Thecc1EG032564, Thecc1EG034046, Thecc1EG000762, Thecc1EG026555, Thecc1EG031997, Thecc1EG002695, Thecc1EG015036, Thecc1EG029194, Thecc1EG046992, Thecc1EG014442, Thecc1EG009888,
Thecc1EG011366, Thecc1EG038034, Thecc1EG011731, Thecc1EG007205, Thecc1EG000739, Thecc1EG016384, Thecc1EG026845, Thecc1EG006422, Thecc1EG045493, Thecc1EG003973, Thecc1EG005023, Thecc1EG002457, Thecc1EG047048, Thecc1EG025896, Thecc1EG035364, Thecc1EG039756, Thecc1EG025707, Thecc1EG041913, Thecc1EG036926, Thecc1EG032502, Thecc1EG021805, Thecc1EG019613, Thecc1EG000730, Thecc1EG026265, Thecc1EG032927,
Thecc1EG005109, Thecc1EG021820, Thecc1EG031369, Thecc1EG022738, Thecc1EG029001, Thecc1EG017073, Thecc1EG006538, Thecc1EG000326, Thecc1EG038159, Thecc1EG005920, Thecc1EG035150, Thecc1EG019314, Thecc1EG034981, Thecc1EG035180, Thecc1EG004548, Thecc1EG013664, Thecc1EG010118, Thecc1EG008117, Thecc1EG034444, Thecc1EG005710, Thecc1EG004348, Thecc1EG042043, Thecc1EG036941, Thecc1EG006009, Thecc1EG019851,
Thecc1EG010106, Thecc1EG011849, Thecc1EG033901, Thecc1EG022011, Thecc1EG030550, Thecc1EG020586, Thecc1EG028982, Thecc1EG035084, Thecc1EG007798, Thecc1EG027176, Thecc1EG015783, Thecc1EG011621, Thecc1EG015011, Thecc1EG040962, Thecc1EG011873, Thecc1EG016076, Thecc1EG034454, Thecc1EG021299, Thecc1EG022342, Thecc1EG035363, Thecc1EG004431, Thecc1EG015979, Thecc1EG007301, Thecc1EG015455, Thecc1EG021205,
Thecc1EG015799, Thecc1EG000583, Thecc1EG036276, Thecc1EG009774, Thecc1EG029765, Thecc1EG035072, Thecc1EG037999, Thecc1EG001304, Thecc1EG043209, Thecc1EG017093, Thecc1EG002674, Thecc1EG029994, Thecc1EG002853, Thecc1EG036999, Thecc1EG006911, Thecc1EG012206, Thecc1EG042647, Thecc1EG009035, Thecc1EG046230, Thecc1EG000219, Thecc1EG030665, Thecc1EG034535, Thecc1EG012072, Thecc1EG008742, Thecc1EG034177,
Thecc1EG029307, Thecc1EG025929, Thecc1EG017248, Thecc1EG006836, Thecc1EG012023, Thecc1EG001253, Thecc1EG013690, Thecc1EG006220, Thecc1EG028944, Thecc1EG002756, Thecc1EG046317, Thecc1EG042576, Thecc1EG043109, Thecc1EG019218, Thecc1EG022023, Thecc1EG016158, Thecc1EG000453, Thecc1EG038439, Thecc1EG026042, Thecc1EG024511, Thecc1EG043333, Thecc1EG015300, Thecc1EG042000, Thecc1EG033889, Thecc1EG013518,
Thecc1EG011851, Thecc1EG006325, Thecc1EG020744, Thecc1EG014681, Thecc1EG029548, Thecc1EG021705, Thecc1EG024897, Thecc1EG030398, Thecc1EG014006, Thecc1EG005203, Thecc1EG005698, Thecc1EG045494, Thecc1EG022850, Thecc1EG010571, Thecc1EG014560, Thecc1EG012079, Thecc1EG007660, Thecc1EG019219, Thecc1EG010341, Thecc1EG000169, Thecc1EG002035, Thecc1EG004430, Thecc1EG047025, Thecc1EG006247, Thecc1EG037263,
Thecc1EG005037, Thecc1EG017076, Thecc1EG006749, Thecc1EG016535, Thecc1EG037233, Thecc1EG011471, Thecc1EG011308, Thecc1EG015991, Thecc1EG015197, Thecc1EG000774, Thecc1EG034538, Thecc1EG037399, Thecc1EG043600, Thecc1EG041899, Thecc1EG046895, Thecc1EG042686, Thecc1EG034441, Thecc1EG011671, Thecc1EG038004, Thecc1EG000551, Thecc1EG012326, Thecc1EG020540, Thecc1EG011120, Thecc1EG012024, Thecc1EG032424,
Thecc1EG014486, Thecc1EG014485, Thecc1EG038245, Thecc1EG019113, Thecc1EG010885, Thecc1EG031286, Thecc1EG029026, Thecc1EG016630, Thecc1EG027799, Thecc1EG000406, Thecc1EG046081, Thecc1EG037290, Thecc1EG003849, Thecc1EG016474, Thecc1EG001585, Thecc1EG015995, Thecc1EG023785, Thecc1EG015785, Thecc1EG029500, Thecc1EG025972, Thecc1EG040402, Thecc1EG011479, Thecc1EG043642, Thecc1EG024694, Thecc1EG040694,
Thecc1EG038306, Thecc1EG026399, Thecc1EG016677, Thecc1EG029594, Thecc1EG003262, Thecc1EG036194, Thecc1EG030821, Thecc1EG038199, Thecc1EG026447, Thecc1EG007187, Thecc1EG027435, Thecc1EG020779, Thecc1EG021602, Thecc1EG014660, Thecc1EG019808, Thecc1EG015459, Thecc1EG042674, Thecc1EG025938, Thecc1EG004510, Thecc1EG033888, Thecc1EG038333, Thecc1EG042646, Thecc1EG027019, Thecc1EG034876, Thecc1EG029798,
Thecc1EG035557, Thecc1EG034044, Thecc1EG021908, Thecc1EG020802, Thecc1EG016815, Thecc1EG046688, Thecc1EG046231, Thecc1EG010371, Thecc1EG002061, Thecc1EG025973, Thecc1EG025763, Thecc1EG018194, Thecc1EG041319, Thecc1EG019591, Thecc1EG016649, Thecc1EG027816, Thecc1EG029405, Thecc1EG002676, Thecc1EG003641, Thecc1EG019697, Thecc1EG012569, Thecc1EG012187, Thecc1EG038866, Thecc1EG007121, Thecc1EG000672,
Thecc1EG029844, Thecc1EG015734, Thecc1EG011670, Thecc1EG016745, Thecc1EG008119, Thecc1EG038414, Thecc1EG008421, Thecc1EG042840, Thecc1EG036199, Thecc1EG024078, Thecc1EG035501, Thecc1EG019609, Thecc1EG014396, Thecc1EG040707, Thecc1EG005252, Thecc1EG004347, Thecc1EG001590, Thecc1EG041811, Thecc1EG000699, Thecc1EG037696, Thecc1EG046219, Thecc1EG041487, Thecc1EG016054, Thecc1EG006425, Thecc1EG026049,
Thecc1EG027325, Thecc1EG033920, Thecc1EG043836, Thecc1EG019320, Thecc1EG011344, Thecc1EG021606, Thecc1EG006243, Thecc1EG002884, Thecc1EG007765, Thecc1EG007179, Thecc1EG012788, Thecc1EG017144, Thecc1EG008461, Thecc1EG045336, Thecc1EG007214, Thecc1EG001497, Thecc1EG046307, Thecc1EG011235, Thecc1EG002403, Thecc1EG005270, Thecc1EG000381, Thecc1EG023563, Thecc1EG031577, Thecc1EG025112, Thecc1EG030192,
Thecc1EG037697, Thecc1EG016534, Thecc1EG005219, Thecc1EG000740, Thecc1EG020520, Thecc1EG016816, Thecc1EG041863, Thecc1EG015645, Thecc1EG000149, Thecc1EG026385, Thecc1EG031994, Thecc1EG016367, Thecc1EG000738, Thecc1EG003239, Thecc1EG014440, Thecc1EG007398, Thecc1EG030293, Thecc1EG015474, Thecc1EG046697, Thecc1EG004032, Thecc1EG042639, Thecc1EG021864, Thecc1EG025274, Thecc1EG045440, Thecc1EG044951,
Thecc1EG000382, Thecc1EG037212, Thecc1EG030579, Thecc1EG042954, Thecc1EG002749, Thecc1EG008261, Thecc1EG006657, Thecc1EG007595, Thecc1EG010764, Thecc1EG014672, Thecc1EG029643, Thecc1EG017840, Thecc1EG041698, Thecc1EG000604, Thecc1EG041739, Thecc1EG013099, Thecc1EG022523, Thecc1EG013793, Thecc1EG043332, Thecc1EG022724, Thecc1EG031283, Thecc1EG004373, Thecc1EG027192, Thecc1EG034124, Thecc1EG021979,
Thecc1EG010500, Thecc1EG000671, Thecc1EG021814, Thecc1EG019608, Thecc1EG020726, Thecc1EG007693, Thecc1EG011850, Thecc1EG002214, Thecc1EG000241, Thecc1EG017564, Thecc1EG005236, Thecc1EG025998, Thecc1EG005732, Thecc1EG021682, Thecc1EG015649, Thecc1EG006989, Thecc1EG005514, Thecc1EG019206, Thecc1EG019319, Thecc1EG045130, Thecc1EG037232, Thecc1EG025447, Thecc1EG036542, Thecc1EG011732, Thecc1EG004858,
Thecc1EG008635, Thecc1EG042128, Thecc1EG011976, Thecc1EG010293
